# Protein biosynthesis > ribosome biogenesis > large ribosomal subunit (LSU) > LSU processome > pre-60S ribosomal subunit nuclear assembly > assembly factor (SSF1)

Organism: Marchantia polymorpha
Source: MapMan bin assignment (PLAZA 5.0)

Genes assigned to this bin (1):
- Mapoly0097s0041

Identifier: 17.1.2.2.1.1
Parent bin: Protein biosynthesis > ribosome biogenesis > large ribosomal subunit (LSU) > LSU processome > pre-60S ribosomal subunit nuclear assembly
